A KEGG organism pathway
Organism: Alosa sapidissima (American shad) (Eukaryotes > Animals > Fishes > other Teleostei)
Projected from a reference pathway through KEGG orthologs, so not all of it need apply to this organism.

Reactions:
  (1R,2S)-Naphthalene 1,2-oxide => (1R)-Hydroxy-(2R)-glutathionyl-1,2-dihydronaphthalene. (1R,2S)-Naphthalene 1,2-oxide + Glutathione <=> (1R)-Hydroxy-(2R)-glutathionyl-1,2-dihydronaphthalene (R07002, EC 2.5.1.18). Catalysed by glutathione S-transferase: 121685348, 121685349, mgst3b (121692730), 121693884, 121695184, 121695185, 121695200, 121695201, 121697561, 121697562, 121713354, 121714111, gstt1a (121714972), gstt2 (121715460), 121724800, 121724967; glutathione S-transferase kappa 1: 121721324, 121721328, 121721330; glutathione S-transferase P: 121681458.
  (1R,2S)-Naphthalene 1,2-oxide => 1,2-Dihydronaphthalene-1,2-diol. (1R,2S)-Naphthalene 1,2-oxide + H2O <=> 1,2-Dihydronaphthalene-1,2-diol (R07013, EC 3.3.2.9). Catalysed by microsomal epoxide hydrolase: 121685788, 121685789, 121685790, ephx1 (121711424).
  1,2-Dihydronaphthalene-1,2-diol => Naphthalene-1,2-diol. 1,2-Dihydronaphthalene-1,2-diol + NADP+ <=> Naphthalene-1,2-diol + NADPH + H+ (R07015, EC 1.3.1.20). Catalysed by dihydrodiol dehydrogenase / D-xylose 1-dehydrogenase (NADP): dhdh.2 (121681212), 121681930, 121699935.
  (1S,2R)-Naphthalene 1,2-oxide => (1R)-Glutathionyl-(2R)-hydroxy-1,2-dihydronaphthalene. (1S,2R)-Naphthalene 1,2-oxide + Glutathione <=> (1R)-Glutathionyl-(2R)-hydroxy-1,2-dihydronaphthalene (R07003, EC 2.5.1.18). Catalysed by glutathione S-transferase: 121685348, 121685349, mgst3b, 121693884, 121695184, 121695185, 121695200, 121695201, 121697561, 121697562, 121713354, 121714111, gstt1a, gstt2, 121724800, 121724967; glutathione S-transferase kappa 1: 121721324, 121721328, 121721330; glutathione S-transferase P: 121681458.
  (1S,2R)-Naphthalene 1,2-oxide => (1S)-Hydroxy-(2S)-glutathionyl-1,2-dihydronaphthalene. (1S,2R)-Naphthalene 1,2-oxide + Glutathione <=> (1S)-Hydroxy-(2S)-glutathionyl-1,2-dihydronaphthalene (R07004, EC 2.5.1.18). Catalysed by glutathione S-transferase: 121685348, 121685349, mgst3b, 121693884, 121695184, 121695185, 121695200, 121695201, 121697561, 121697562, 121713354, 121714111, gstt1a, gstt2, 121724800, 121724967; glutathione S-transferase kappa 1: 121721324, 121721328, 121721330; glutathione S-transferase P: 121681458.
  (1S,2R)-Naphthalene 1,2-oxide => 1,2-Dihydronaphthalene-1,2-diol. (1S,2R)-Naphthalene 1,2-oxide + H2O <=> 1,2-Dihydronaphthalene-1,2-diol (R07014, EC 3.3.2.9). Catalysed by microsomal epoxide hydrolase: 121685788, 121685789, 121685790, ephx1.
  1-Nitronaphthalene-7,8-oxide => 1-Nitro-7-hydroxy-8-glutathionyl-7,8-dihydronaphthalene. 1-Nitronaphthalene-7,8-oxide + Glutathione <=> 1-Nitro-7-hydroxy-8-glutathionyl-7,8-dihydronaphthalene (R07023, EC 2.5.1.18). Catalysed by glutathione S-transferase: 121685348, 121685349, mgst3b, 121693884, 121695184, 121695185, 121695200, 121695201, 121697561, 121697562, 121713354, 121714111, gstt1a, gstt2, 121724800, 121724967; glutathione S-transferase kappa 1: 121721324, 121721328, 121721330; glutathione S-transferase P: 121681458.
  1-Nitronaphthalene-7,8-oxide => 1-Nitro-7-glutathionyl-8-hydroxy-7,8-dihydronaphthalene. 1-Nitronaphthalene-7,8-oxide + Glutathione <=> 1-Nitro-7-glutathionyl-8-hydroxy-7,8-dihydronaphthalene (R07024, EC 2.5.1.18). Catalysed by glutathione S-transferase: 121685348, 121685349, mgst3b, 121693884, 121695184, 121695185, 121695200, 121695201, 121697561, 121697562, 121713354, 121714111, gstt1a, gstt2, 121724800, 121724967; glutathione S-transferase kappa 1: 121721324, 121721328, 121721330; glutathione S-transferase P: 121681458.
  1-Nitronaphthalene-5,6-oxide => 1-Nitro-5-hydroxy-6-glutathionyl-5,6-dihydronaphthalene. 1-Nitronaphthalene-5,6-oxide + Glutathione <=> 1-Nitro-5-hydroxy-6-glutathionyl-5,6-dihydronaphthalene (R07025, EC 2.5.1.18). Catalysed by glutathione S-transferase: 121685348, 121685349, mgst3b, 121693884, 121695184, 121695185, 121695200, 121695201, 121697561, 121697562, 121713354, 121714111, gstt1a, gstt2, 121724800, 121724967; glutathione S-transferase kappa 1: 121721324, 121721328, 121721330; glutathione S-transferase P: 121681458.
  1-Nitronaphthalene-5,6-oxide => 1-Nitro-5-glutathionyl-6-hydroxy-5,6-dihydronaphthalene. 1-Nitronaphthalene-5,6-oxide + Glutathione <=> 1-Nitro-5-glutathionyl-6-hydroxy-5,6-dihydronaphthalene (R07026, EC 2.5.1.18). Catalysed by glutathione S-transferase: 121685348, 121685349, mgst3b, 121693884, 121695184, 121695185, 121695200, 121695201, 121697561, 121697562, 121713354, 121714111, gstt1a, gstt2, 121724800, 121724967; glutathione S-transferase kappa 1: 121721324, 121721328, 121721330; glutathione S-transferase P: 121681458.
  1-Nitronaphthalene-5,6-oxide => 1-Nitro-5,6-dihydroxy-dihydronaphthalene. 1-Nitronaphthalene-5,6-oxide + H2O <=> 1-Nitro-5,6-dihydroxy-dihydronaphthalene (R07027, EC 3.3.2.9). Catalysed by microsomal epoxide hydrolase: 121685788, 121685789, 121685790, ephx1.
  Bromobenzene-3,4-oxide => 3,4-Dihydro-3-hydroxy-4-S-glutathionyl bromobenzene. Bromobenzene-3,4-oxide + Glutathione <=> 3,4-Dihydro-3-hydroxy-4-S-glutathionyl bromobenzene (R07069, EC 2.5.1.18). Catalysed by glutathione S-transferase: 121685348, 121685349, mgst3b, 121693884, 121695184, 121695185, 121695200, 121695201, 121697561, 121697562, 121713354, 121714111, gstt1a, gstt2, 121724800, 121724967; glutathione S-transferase kappa 1: 121721324, 121721328, 121721330; glutathione S-transferase P: 121681458.
  Bromobenzene-3,4-oxide => Bromobenzene-3,4-dihydrodiol. Bromobenzene-3,4-oxide + H2O <=> Bromobenzene-3,4-dihydrodiol (R07071, EC 3.3.2.9). Catalysed by microsomal epoxide hydrolase: 121685788, 121685789, 121685790, ephx1.
  Bromobenzene-2,3-oxide => 2,3-Dihydro-2-S-glutathionyl-3-hydroxy bromobenzene. Bromobenzene-2,3-oxide + Glutathione <=> 2,3-Dihydro-2-S-glutathionyl-3-hydroxy bromobenzene (R07070, EC 2.5.1.18). Catalysed by glutathione S-transferase: 121685348, 121685349, mgst3b, 121693884, 121695184, 121695185, 121695200, 121695201, 121697561, 121697562, 121713354, 121714111, gstt1a, gstt2, 121724800, 121724967; glutathione S-transferase kappa 1: 121721324, 121721328, 121721330; glutathione S-transferase P: 121681458.
  Bromobenzene-2,3-oxide => Bromobenzene-2,3-dihydrodiol. Bromobenzene-2,3-oxide + H2O <=> Bromobenzene-2,3-dihydrodiol (R07072, EC 3.3.2.9). Catalysed by microsomal epoxide hydrolase: 121685788, 121685789, 121685790, ephx1.
  Benzo[a]pyrene => Benzo[a]pyrene-4,5-oxide + Benzo[a]pyrene-9,10-oxide + Benzo[a]pyrene-7,8-oxide. Benzo[a]pyrene + NADPH + Oxygen + H+ <=> Benzo[a]pyrene-9,10-oxide + NADP+ + H2O (R07079, EC 1.14.14.1). Catalysed by cytochrome P450 family 1 subfamily B1: cyp1b1 (121684972).
  Benzo[a]pyrene-7,8-oxide => Benzo[a]pyrene-7,8-dihydrodiol. Benzo[a]pyrene-7,8-oxide + H2O <=> Benzo[a]pyrene-7,8-dihydrodiol (R07082, EC 3.3.2.9). Catalysed by microsomal epoxide hydrolase: 121685788, 121685789, 121685790, ephx1.
  Benzo[a]pyrene-7,8-dihydrodiol => 7,8-Dihydro-7-hydroxy-8-S-glutathionyl-benzo[a]pyrene. Benzo[a]pyrene-7,8-dihydrodiol + Glutathione <=> 7,8-Dihydro-7-hydroxy-8-S-glutathionyl-benzo[a]pyrene + H2O (R07084, EC 2.5.1.18). Catalysed by glutathione S-transferase: 121685348, 121685349, mgst3b, 121693884, 121695184, 121695185, 121695200, 121695201, 121697561, 121697562, 121713354, 121714111, gstt1a, gstt2, 121724800, 121724967; glutathione S-transferase kappa 1: 121721324, 121721328, 121721330; glutathione S-transferase P: 121681458.
  Benzo[a]pyrene-7,8-dihydrodiol => Benzo[a]pyrene-7,8-dihydrodiol-9,10-oxide. Benzo[a]pyrene-7,8-dihydrodiol + NADPH + Oxygen + H+ <=> Benzo[a]pyrene-7,8-dihydrodiol-9,10-oxide + NADP+ + H2O (R07085, EC 1.14.14.1). Catalysed by cytochrome P450 family 1 subfamily B1: cyp1b1.
  9-Hydroxybenzo[a]pyrene => 9-Hydroxybenzo[a]pyrene-4,5-oxide. 9-Hydroxybenzo[a]pyrene + NADPH + Oxygen + H+ <=> 9-Hydroxybenzo[a]pyrene-4,5-oxide + NADP+ + H2O (R07087, EC 1.14.14.1). Catalysed by cytochrome P450 family 1 subfamily B1: cyp1b1.
  Benzo[a]pyrene-4,5-oxide => 4,5-Dihydro-4-hydroxy-5-S-glutathionyl-benzo[a]pyrene. Benzo[a]pyrene-4,5-oxide + Glutathione <=> 4,5-Dihydro-4-hydroxy-5-S-glutathionyl-benzo[a]pyrene (R07083, EC 2.5.1.18). Catalysed by glutathione S-transferase: 121685348, 121685349, mgst3b, 121693884, 121695184, 121695185, 121695200, 121695201, 121697561, 121697562, 121713354, 121714111, gstt1a, gstt2, 121724800, 121724967; glutathione S-transferase kappa 1: 121721324, 121721328, 121721330; glutathione S-transferase P: 121681458.
  Benzo[a]pyrene => Benzo[a]pyrene-4,5-oxide + Benzo[a]pyrene-9,10-oxide + Benzo[a]pyrene-7,8-oxide. Benzo[a]pyrene + NADPH + Oxygen + H+ <=> Benzo[a]pyrene-7,8-oxide + NADP+ + H2O (R07080, EC 1.14.14.1). Catalysed by cytochrome P450 family 1 subfamily B1: cyp1b1.
  Benzo[a]pyrene => Benzo[a]pyrene-4,5-oxide + Benzo[a]pyrene-9,10-oxide + Benzo[a]pyrene-7,8-oxide. Benzo[a]pyrene + NADPH + Oxygen + H+ <=> Benzo[a]pyrene-4,5-oxide + NADP+ + H2O (R07081, EC 1.14.14.1). Catalysed by cytochrome P450 family 1 subfamily B1: cyp1b1.
  2,2-Dichloroacetaldehyde => S-(2,2-Dichloro-1-hydroxy)ethyl glutathione. 2,2-Dichloroacetaldehyde + Glutathione <=> S-(2,2-Dichloro-1-hydroxy)ethyl glutathione (R07091, EC 2.5.1.18). Catalysed by glutathione S-transferase: 121685348, 121685349, mgst3b, 121693884, 121695184, 121695185, 121695200, 121695201, 121697561, 121697562, 121713354, 121714111, gstt1a, gstt2, 121724800, 121724967; glutathione S-transferase kappa 1: 121721324, 121721328, 121721330; glutathione S-transferase P: 121681458.
  1,1-Dichloroethylene epoxide => 2-(S-Glutathionyl)acetyl chloride. 1,1-Dichloroethylene epoxide + Glutathione <=> 2-(S-Glutathionyl)acetyl chloride + Hydrochloric acid (R07092, EC 2.5.1.18). Catalysed by glutathione S-transferase: 121685348, 121685349, mgst3b, 121693884, 121695184, 121695185, 121695200, 121695201, 121697561, 121697562, 121713354, 121714111, gstt1a, gstt2, 121724800, 121724967; glutathione S-transferase kappa 1: 121721324, 121721328, 121721330; glutathione S-transferase P: 121681458.
  2-(S-Glutathionyl)acetyl chloride => 2-(S-Glutathionyl)acetyl glutathione. 2-(S-Glutathionyl)acetyl chloride + Glutathione <=> 2-(S-Glutathionyl)acetyl glutathione + Hydrochloric acid (R07094, EC 2.5.1.18). Catalysed by glutathione S-transferase: 121685348, 121685349, mgst3b, 121693884, 121695184, 121695185, 121695200, 121695201, 121697561, 121697562, 121713354, 121714111, gstt1a, gstt2, 121724800, 121724967; glutathione S-transferase kappa 1: 121721324, 121721328, 121721330; glutathione S-transferase P: 121681458.
  Chloroacetyl chloride => S-(2-Chloroacetyl)glutathione. Chloroacetyl chloride + Glutathione <=> S-(2-Chloroacetyl)glutathione + Hydrochloric acid (R07093, EC 2.5.1.18). Catalysed by glutathione S-transferase: 121685348, 121685349, mgst3b, 121693884, 121695184, 121695185, 121695200, 121695201, 121697561, 121697562, 121713354, 121714111, gstt1a, gstt2, 121724800, 121724967; glutathione S-transferase kappa 1: 121721324, 121721328, 121721330; glutathione S-transferase P: 121681458.
  Chloral hydrate => Trichloroacetate. Chloral hydrate + NAD+ <=> Trichloroacetate + NADH + H+ (R07104, EC 1.2.1.5). Catalysed by aldehyde dehydrogenase (NAD(P)+): aldh3b1 (121705802), aldh3b4 (121715946).
  Chloral hydrate => Trichloroethanol. Chloral hydrate + NADH + H+ <=> Trichloroethanol + NAD+ + H2O (R07105, EC 1.1.1.1). Catalysed by S-(hydroxymethyl)glutathione dehydrogenase / alcohol dehydrogenase: 121681166, 121681167, 121682030, 121698141.
  Trichloroethanol <=> Trichloroethanol glucuronide. Trichloroethanol + UDP-glucuronate <=> Trichloroethanol glucuronide + UDP (R07106, EC 2.4.1.17). Catalysed by glucuronosyltransferase: 121680493, 121681731, 121682273, 121682330, 121682358, 121689986, 121689987, 121692940, 121692947, 121695245, 121700203, 121701145, 121709081, ugt5d1 (121709496), 121711091, ugt5e1 (121714120), 121715105, 121715106, 121723685, 121723686, 121723823.
  Trichloroethene => S-(1,2-Dichlorovinyl)glutathione. Trichloroethene + Glutathione <=> S-(1,2-Dichlorovinyl)glutathione + Hydrochloric acid (R07100, EC 2.5.1.18). Catalysed by glutathione S-transferase: 121685348, 121685349, mgst3b, 121693884, 121695184, 121695185, 121695200, 121695201, 121697561, 121697562, 121713354, 121714111, gstt1a, gstt2, 121724800, 121724967; glutathione S-transferase kappa 1: 121721324, 121721328, 121721330; glutathione S-transferase P: 121681458.
  2-Bromoacetaldehyde => S-(Formylmethyl)glutathione. 2-Bromoacetaldehyde + Glutathione <=> S-(Formylmethyl)glutathione + Hydrobromic acid (R07116, EC 2.5.1.18). Catalysed by glutathione S-transferase: 121685348, 121685349, mgst3b, 121693884, 121695184, 121695185, 121695200, 121695201, 121697561, 121697562, 121713354, 121714111, gstt1a, gstt2, 121724800, 121724967; glutathione S-transferase kappa 1: 121721324, 121721328, 121721330; glutathione S-transferase P: 121681458.
  1,2-Dibromoethane => Glutathione episulfonium ion. 1,2-Dibromoethane + Glutathione + H+ <=> Glutathione episulfonium ion + 2 Hydrobromic acid (R07113, EC 2.5.1.18). Catalysed by glutathione S-transferase: 121685348, 121685349, mgst3b, 121693884, 121695184, 121695185, 121695200, 121695201, 121697561, 121697562, 121713354, 121714111, gstt1a, gstt2, 121724800, 121724967; glutathione S-transferase kappa 1: 121721324, 121721328, 121721330; glutathione S-transferase P: 121681458.
  Aflatoxin B1-exo-8,9-epoxide => Aflatoxin B1exo-8,9-epoxide-GSH. Aflatoxin B1-exo-8,9-epoxide + Glutathione <=> Aflatoxin B1exo-8,9-epoxide-GSH (R09409, EC 2.5.1.18). Catalysed by glutathione S-transferase: 121685348, 121685349, mgst3b, 121693884, 121695184, 121695185, 121695200, 121695201, 121697561, 121697562, 121713354, 121714111, gstt1a, gstt2, 121724800, 121724967; glutathione S-transferase kappa 1: 121721324, 121721328, 121721330; glutathione S-transferase P: 121681458.
  Aflatoxin B1-exo-8,9-epoxide => Aflatoxin B1 diol. Aflatoxin B1-exo-8,9-epoxide + H2O <=> Aflatoxin B1 diol (R09410, EC 3.3.2.9). Catalysed by microsomal epoxide hydrolase: 121685788, 121685789, 121685790, ephx1.
  Aflatoxin B1 dialdehyde <=> 1,2,3,4-Tetrahydro-alpha,7-dihydroxy-beta-(hydroxymethyl)-9-methoxy-3,4-dioxocyclopenta[c][1]benzopyran-6-propanal (R09412). Catalysed by aflatoxin B1 aldehyde reductase: akr7a3 (121706568).
  1,2,3,4-Tetrahydro-alpha,7-dihydroxy-beta-(hydroxymethyl)-9-methoxy-3,4-dioxocyclopenta[c][1]benzopyran-6-propanal <=> 6-[2,3-Dihydroxy-1-(hydroxymethyl)propyl]-1,2-dihydro-7-hydroxy-9-methoxy-cyclopenta[c][1]benzopyran-3,4-dione (R09414). Catalysed by aflatoxin B1 aldehyde reductase: akr7a3.
  Aflatoxin B1 dialdehyde <=> alpha-(1,2-Dihydroxyethyl)-1,2,3,4-tetrahydro-7-hydroxy-9-methoxy-3,4-dioxocyclopenta[c][1]benzopyran-6-acetaldehyde (R09413). Catalysed by aflatoxin B1 aldehyde reductase: akr7a3.
  alpha-(1,2-Dihydroxyethyl)-1,2,3,4-tetrahydro-7-hydroxy-9-methoxy-3,4-dioxocyclopenta[c][1]benzopyran-6-acetaldehyde <=> 6-[2,3-Dihydroxy-1-(hydroxymethyl)propyl]-1,2-dihydro-7-hydroxy-9-methoxy-cyclopenta[c][1]benzopyran-3,4-dione (R09415). Catalysed by aflatoxin B1 aldehyde reductase: akr7a3.
  7,12-Dimethylbenz[a]anthracene => 1a,11b-Dihydro-4,9-dimethylbenz[a]anthra[3,4-b]oxirene. 7,12-Dimethylbenz[a]anthracene + Oxygen + NADPH + H+ <=> 1a,11b-Dihydro-4,9-dimethylbenz[a]anthra[3,4-b]oxirene + H2O + NADP+ (R09416, EC 1.14.14.1). Catalysed by cytochrome P450 family 1 subfamily B1: cyp1b1.
  1a,11b-Dihydro-4,9-dimethylbenz[a]anthra[3,4-b]oxirene => trans-3,4-Dihydro-3,4-dihydroxy-7,12-dimethylbenz[a]anthracene. 1a,11b-Dihydro-4,9-dimethylbenz[a]anthra[3,4-b]oxirene + H2O <=> trans-3,4-Dihydro-3,4-dihydroxy-7,12-dimethylbenz[a]anthracene (R09417, EC 3.3.2.9). Catalysed by microsomal epoxide hydrolase: 121685788, 121685789, 121685790, ephx1.
  trans-3,4-Dihydro-3,4-dihydroxy-7,12-dimethylbenz[a]anthracene => (1aalpha,2beta,3alpha,11calpha)-1a,2,3,11c-Tetrahydro-6,11-dimethylbenzo[6,7]phenanthro[3,4-b]oxirene-2,3-diol. trans-3,4-Dihydro-3,4-dihydroxy-7,12-dimethylbenz[a]anthracene + Oxygen + NADPH + H+ <=> (1aalpha,2beta,3alpha,11calpha)-1a,2,3,11c-Tetrahydro-6,11-dimethylbenzo[6,7]phenanthro[3,4-b]oxirene-2,3-diol + H2O + NADP+ (R09418, EC 1.14.14.1). Catalysed by cytochrome P450 family 1 subfamily B1: cyp1b1.
  4-(N-Nitrosomethylamino)-1-(3-pyridyl)-1-butanone => 4-(Methylnitrosamino)-1-(3-pyridyl)-1-butanol. 4-(N-Nitrosomethylamino)-1-(3-pyridyl)-1-butanone + NADPH + H+ <=> 4-(Methylnitrosamino)-1-(3-pyridyl)-1-butanol + NADP+ (R09420, EC 1.1.1.146, 1.1.1.184). Catalysed by carbonyl reductase 1: 121698851, 121709037, 121709038; corticosteroid 11-beta-dehydrogenase isozyme 1: hsd11b1la (121678440), hsd11b1lb (121704718).
  Links 4-(Methylnitrosamino)-1-(3-pyridyl)-1-butanol and 4-(Methylnitrosamino)-1-(3-pyridyl)-1-butanol glucuronide. 4-(Methylnitrosamino)-1-(3-pyridyl)-1-butanol + UDP-glucuronate <=> 4-(Methylnitrosamino)-1-(3-pyridyl)-1-butanol glucuronide + UDP (R09426, EC 2.4.1.17). Catalysed by glucuronosyltransferase: 121680493, 121681731, 121682273, 121682330, 121682358, 121689986, 121689987, 121692940, 121692947, 121695245, 121700203, 121701145, 121709081, ugt5d1, 121711091, ugt5e1, 121715105, 121715106, 121723685, 121723686, 121723823.
  Links 4-(Methylnitrosamino)-1-(3-pyridyl)-1-butanol and NNAL-N-glucuronide. 4-(Methylnitrosamino)-1-(3-pyridyl)-1-butanol + UDP-glucuronate <=> NNAL-N-glucuronide + UDP (R09427, EC 2.4.1.17). Catalysed by glucuronosyltransferase: 121680493, 121681731, 121682273, 121682330, 121682358, 121689986, 121689987, 121692940, 121692947, 121695245, 121700203, 121701145, 121709081, ugt5d1, 121711091, ugt5e1, 121715105, 121715106, 121723685, 121723686, 121723823.
  7,12-Dimethylbenz[a]anthracene => 7,12-Dimethylbenz[a]anthracene 5,6-oxide. 7,12-Dimethylbenz[a]anthracene + Oxygen + NADPH + H+ <=> 7,12-Dimethylbenz[a]anthracene 5,6-oxide + H2O + NADP+ (R09442, EC 1.14.14.1). Catalysed by cytochrome P450 family 1 subfamily B1: cyp1b1.
  7,12-Dimethylbenz[a]anthracene 5,6-oxide => trans-5,6-Dihydro-5,6-dihydroxy-7,12-dimethylbenz[a]anthracene. 7,12-Dimethylbenz[a]anthracene 5,6-oxide + H2O <=> trans-5,6-Dihydro-5,6-dihydroxy-7,12-dimethylbenz[a]anthracene (R09443, EC 3.3.2.9). Catalysed by microsomal epoxide hydrolase: 121685788, 121685789, 121685790, ephx1.

The pathway described above: Metabolism of xenobiotics by cytochrome P450 - Alosa sapidissima (American shad)
KEGG pathway asad00980
Class: Metabolism > Xenobiotics biodegradation and metabolism
